Organism: Trifolium pratense
Source: MapMan bin assignment (PLAZA 5.0)

Genes assigned to this bin (1):
- TPR.G29997

MapMan bin: Coenzyme metabolism > tetrapyrrol biosynthesis > 5-aminolevulinic acid formation > glutamyl-tRNA reductase regulation > regulatory factor (FLU)
Identifier: 7.12.1.3.1
Parent bin: Coenzyme metabolism > tetrapyrrol biosynthesis > 5-aminolevulinic acid formation > glutamyl-tRNA reductase regulation
